XMP biosynthesis via de novo pathway in Symbiodinium natans

Class: Purine metabolism. Proteins placed by automatic annotation (unreviewed entries).

Sub-pathway: XMP from IMP
Step 1 of 1: IMP dehydrogenase (EC 1.1.1.205). Genes: impdh (SNAT2548_LOCUS6099, A0A812JG77), impdh (SNAT2548_LOCUS16065, A0A812NDD7), impdh (SNAT2548_LOCUS16064, A0A812NGC3)
  IMP + NAD(+) + H2O = XMP + NADH + H(+) [RHEA:11708]
